# Phenylalanine metabolism - Aurantiacibacter gangjinensis
KEGG pathway egn00360
Organism: Aurantiacibacter gangjinensis (Prokaryotes > Bacteria > Alphaproteobacteria > Aurantiacibacter)
The steps and any description are KEGG's general ones. This genome's genes are matched to them by orthology.
Class: Metabolism > Amino acid metabolism

## Reactions
trans-Cinnamate => cis-3-(3-Carboxyethenyl)-3,5-cyclohexadiene-1,2-diol. trans-Cinnamate + Oxygen + NADH + H+ <=> cis-3-(3-Carboxyethenyl)-3,5-cyclohexadiene-1,2-diol + NAD+ (R06783, EC 1.14.12.19). Catalysed by 3-phenylpropionate/trans-cinnamate dioxygenase ferredoxin reductase component: BMF35_a0541.
Phenylacetic acid => Phenylacetyl-CoA. ATP + Phenylacetic acid + CoA <=> AMP + Diphosphate + Phenylacetyl-CoA (R02539, EC 6.2.1.30). Catalysed by phenylacetate-CoA ligase: BMF35_a1288.
2-(1,2-Epoxy-1,2-dihydrophenyl)acetyl-CoA <=> 2-Oxepin-2(3H)-ylideneacetyl-CoA (R09837, EC 5.3.3.18). Catalysed by 2-(1,2-epoxy-1,2-dihydrophenyl)acetyl-CoA isomerase: BMF35_a2110.
3-Oxo-5,6-dehydrosuberyl-CoA => 5-Carboxy-2-pentenoyl-CoA. 3-Oxo-5,6-dehydrosuberyl-CoA + CoA <=> 5-Carboxy-2-pentenoyl-CoA + Acetyl-CoA (R09839, EC 2.3.1.223). Catalysed by 2-(1,2-epoxy-1,2-dihydrophenyl)acetyl-CoA isomerase: BMF35_a2110.
5-Carboxy-2-pentenoyl-CoA => (3S)-3-Hydroxyadipyl-CoA. 5-Carboxy-2-pentenoyl-CoA + H2O <=> (3S)-3-Hydroxyadipyl-CoA (R06942, EC 4.2.1.17). Catalysed by enoyl-CoA hydratase: BMF35_b0182.
Phenylpropanoate => cis-3-(Carboxy-ethyl)-3,5-cyclo-hexadiene-1,2-diol. Phenylpropanoate + Oxygen + NADH + H+ <=> cis-3-(Carboxy-ethyl)-3,5-cyclo-hexadiene-1,2-diol + NAD+ (R06782, EC 1.14.12.19). Catalysed by 3-phenylpropionate/trans-cinnamate dioxygenase ferredoxin reductase component: BMF35_a0541.
Phenylpyruvate <=> L-Phenylalanine. L-Phenylalanine + 2-Oxoglutarate <=> Phenylpyruvate + L-Glutamate (R00694, EC 2.6.1.57, 2.6.1.9). Catalysed by histidinol-phosphate aminotransferase: BMF35_a0954; aromatic-amino-acid transaminase: BMF35_a1072.
Phenylpyruvate => 2-Hydroxyphenylacetate. Phenylpyruvate + Oxygen <=> 2-Hydroxyphenylacetate + CO2 (R01372, EC 1.13.11.27). Catalysed by 4-hydroxyphenylpyruvate dioxygenase: BMF35_a1965.
2-Phenylacetamide => Phenylacetic acid. 2-Phenylacetamide + H2O <=> Phenylacetic acid + Ammonia (R02540, EC 3.5.1.4). Catalysed by amidase: BMF35_a0288.
L-Phenylalanine => 2-Phenylacetamide. L-Phenylalanine + Oxygen <=> 2-Phenylacetamide + CO2 (R00698, EC 1.11.1.21). Catalysed by catalase-peroxidase: BMF35_b0023.
L-Phenylalanine => L-Tyrosine. Tetrahydrobiopterin + L-Phenylalanine + Oxygen <=> Dihydrobiopterin + L-Tyrosine + H2O (R01795, EC 1.14.16.1). Catalysed by phenylalanine-4-hydroxylase: BMF35_a0470.
